Lipid metabolism > fatty acid biosynthesis > acetyl-CoA carboxylation > polymeric acetyl-CoA carboxylase complex > BC-BCCP-BADC subcomplex > biotin carboxyl carrier subunit (BCCP)
Avicennia marina, MapMan bin assignment (PLAZA 5.0)

Identifier: 5.1.3.2.3.2
Parent bin: Lipid metabolism > fatty acid biosynthesis > acetyl-CoA carboxylation > polymeric acetyl-CoA carboxylase complex > BC-BCCP-BADC subcomplex

Genes assigned to this bin (3):
- MSTRG.11351
- MSTRG.27400
- MSTRG.4458
